gibberellin biosynthesis I (non C-3, non C-13 hydroxylation)

Organism: Panicum hallii
Source: PhalliiCyc enzyme list, placed on PMN pathways by enzyme name (computationally predicted pathway/genome database)

Reactions in order:
1. gibberellin A12 + 2-oxoglutarate + dioxygen => gibberellin A15 (open lactone form) + succinate + CO2 (EC 1.14.11; RXN1F-162)
   enzyme: (gibberellin-12), 2-oxoglutarate:oxygen oxidoreductase, encoded by Pahal.2G038100, Pahal.9G004300, Pahal.4G013100, Pahal.9G165200, Pahal.9G165300
2. gibberellin A15 (open lactone form) + dioxygen + 2-oxoglutarate => gibberellin A24 + H2O + CO2 + succinate (EC 1.14.11; RXN1F-163)
   enzyme: (gibberellin-15), 2-oxoglutarate:oxygen oxidoreductase, encoded by Pahal.2G038100, Pahal.9G004300, Pahal.4G013100, Pahal.9G165200, Pahal.9G165300
3. gibberellin A24 + dioxygen + 2-oxoglutarate => H+ + gibberellin A9 + 2 CO2 + succinate (EC 1.14.11; RXN1F-164)
   enzyme: (gibberellin-24), 2-oxoglutarate:oxygen oxidoreductase, encoded by Pahal.5G170000, Pahal.2G038100, Pahal.2G070200, Pahal.9G004300, Pahal.4G013100, Pahal.7G278800, Pahal.9G165200, Pahal.9G165300, Pahal.1G090000
4. gibberellin A9 + 2-oxoglutarate + dioxygen => gibberellin A4 + succinate + CO2 (EC 1.14.11; RXN1F-165)
   no enzyme is linked to this step in the database
5. gibberellin A24 + 2-oxoglutarate + dioxygen => H+ + gibberellin A25 + CO2 + succinate (EC 1.14.11; RXN1F-99)
   no enzyme is linked to this step in the database
   follows step 2
6. gibberellin A25 + 2-oxoglutarate + dioxygen => gibberellin A13 + succinate + CO2 (EC 1.14.11; RXN-6541)
   no enzyme is linked to this step in the database
7. gibberellin A24 + 2-oxoglutarate + dioxygen => gibberellin A36 + succinate + CO2 (EC 1.14.11; RXN-6523)
   no enzyme is linked to this step in the database
   follows step 2

Genes (9): Pahal.2G038100, Pahal.9G004300, Pahal.4G013100, Pahal.9G165200, Pahal.9G165300, Pahal.5G170000, Pahal.2G070200, Pahal.7G278800, Pahal.1G090000

Identifier: PWY-5070
Synonyms: gibberellin biosynthesis I (late C-3 hydroxylation); gibberellin biosynthesis I (late C-13 hydroxylation)
Pathway class: Gibberellin biosynthesis
Linked pathways: gibberellin A12 -> GA12 biosynthesis
Evidence in the reference record: experimental
References: PMID 5638147, 11986764, 15075394

Summary (from the reference record of this pathway):
General Information: At the time of this review, 136 fully characterized gibberellins (starting with GA1 [PMID 5638147]) have been identified in more than a hundred vascular plant species, seven bacteria and seven fungi [PMID 11986764]. Of these gibberellins only a few have biological activity. Many of the GAs identified early in the history of the discovery of these hormones are the ones which possess the highest biological activity. These include GA1, GA3, GA4, GA5, GA6 and GA7. GA1 is the most active GA for stem elongation in Zea mays and Pisum sativum, while GA4 is the most active GA in Cucurbitaceae and in Arabidopsis thaliana. GA3 (gibberellic acid), on the other hand, has been identified in more than 40 plants and is the major GA in the fungus Gibberella fujikuroi. GA3 is used commercially to promote seed germination, stem elongation and fruit growth. In Lolium, GA5 and GA6 have been shown to enhance flowering, whilst GA1 and GA4 enhanced stem elongation [PMID 12475622]. Gibberellins are diterpenes which, in higher plants, are synthesized in the plastids from glyceraldehyde-3-phosphate and pyruvate via the isopentenyl diphosphate (IPP). They all have either 19 or 20 carbon units grouped into either four or five ring systems (see C20 skeleton and C19 skeleton, respectively). The fifth ring is a lactone ring. GAs containing a tetracyclic ent-gibberellane structure (C20 skeleton) are called C20-GAs, whereas GAs containing a pentacyclic 20-nor-ent-gibberellane structure (C19 skeleton) are called C19-GAs. C20-GAs do not usually have biological activity but can be metabolized to active C19-GAs (note that not all C19-GAs are bioactive). Gibberellins are believed to be synthesized in young tissues of the shoot and also the developing seed. It is uncertain whether young root tissues also produce gibberellins. There is also some evidence that leaves may be the source of some biosynthesis. Active gibberellins show many physiological effects, each depending on the type of gibberellin present as well as the species of plant. Some of the physiological processes stimulated by gibberellins are: i) stimulation of stem elongation by stimulating cell division and elongation, ii) stimulation of bolting/flowering in response to long days, iii) interruption of seed dormancy in plants requiring stratification or light to induce germination, iv) stimulation of enzyme production (α-amylases) in germinating cereal grains for mobilization of seed reserves, v) induction of maleness in dioecious flowers (sex expression), vi) parthenocarpic (seedless) fruit development, and vii) delay of senescence in leaves and citrus fruits. Certain commercial chemicals which are used to stunt growth do so in part because they block the synthesis of gibberellins. Some of these chemicals are phosphon D, amo-1618, cycocel, ancymidol and paclobutrazol (more inhibitors of GA biosynthesis can be found in ). During active growth, the plant will maintain giberellin homeostasis by metabolizing most gibberellins by rapid hydroxylation to inactive conjugates. Active gibberellin A3 is degraded much slower which helps to explain the symptoms observed in the disease bakanae caused by the rice pathogen Gibberella fujikuroi. This pathogen produces large amounts of GA3 which it secretes. Inactive conjugates might be stored or translocated via the phloem and xylem before their release (activation) at the proper time and in the proper tissue. This Pathways: GA12, the first true gibberellin is synthesized in plastids (see GA12 biosynthesis). It is then further oxidized in the cytosol to a wide range of gibberellins. Depending on the sequence of hydroxylation at the 3β- and 13-positions, parallel pathways branch from GA12 to the C19-GAs, the number and prevalence of these branch pathways varying from species to species. The presence of the non 3, 13-hydroxylation branch pathway (also known as late 3, 13-hydroxylation), a pathway originating from GA12 and leading to the hydroxylated C19 GA4 has been demonstrated in many species including rice, wheat and Arabidopsis thaliana [PMID 15075394, 16160850, 2236013]. Enzymes: The reactions of this pathway are catalyzed by 2-oxoglutarate-dependent dioxygenases. The first enzyme, gibberellin 20-oxidase, catalyzes the removal of C-20, thereby forming the C19-skeleton in GA4. This enzyme performs the sequential oxidation of C-20 to the alcohol and aldehyde, followed by the removal of the C atom through formation of the 4, 10-lactone ring. The alcohol intermediate (GA15) must be in its open lactone form (free alcohol) to be catalyzed by the enzyme. It is however extracted from plants in its closed δ-lactone form (gibberellin A15 (closed lactone form)) which is no longer oxidized by GA20-oxidases. Although it is not certain whether this form occurs naturally in planta or is an artifact of the extraction procedure, it is interesting to note that spinach cell-free extracts contain an enzyme able to catalyze the conversion of the δ-lactone form to its free alcohol form. Additional oxidation reactions leading to the formation of growth-active GAs such as GA4 are performed by gibberellin 3-oxidases which, depending on the species, are varyingly regiospecific.
